ceramide de novo biosynthesis in Undaria pinnatifida
Subsystem of phaeogem Undaria pinnatifida, a genome-scale metabolic model of Undaria pinnatifida. It holds 3 reactions and 7 genes.

- palmitoyl-CoA + L-serine + H+ => 3-dehydrosphinganine + CO2 + CoA in the cytosol. Palmitoyl-CoA:L-serine C-palmitoyltransferase (decarboxylating), encoded by (UNPIN0134CG0310) or (UNPIN0760CG0120 and UNPIN1283CG0020) or (UNPIN0760CG0120).
- 3-dehydrosphinganine + NADPH + H+ => sphinganine + NADP+ in the cytosol. Sphinganine:NADP+ 3-oxidoreductase, encoded by (UNPIN0106CG0020) or (UNPIN0106CG0030).
- an acyl-CoA + sphinganine => a dihydroceramide + CoA + H+ in the cytosol. RXN-7792, encoded by (UNPIN0808CG0060) or (UNPIN0598CG0040).

Genes: UNPIN0106CG0020, UNPIN0106CG0030, UNPIN0808CG0060, UNPIN0598CG0040, UNPIN0134CG0310, UNPIN0760CG0120, UNPIN1283CG0020